7,8-dihydroneopterin triphosphate biosynthesis in Alkalispirochaeta alkalica

Class: Cofactor biosynthesis. Proteins placed by automatic annotation (unreviewed entries).

Sub-pathway: 7,8-dihydroneopterin triphosphate from GTP
Step 1 of 1: GTP cyclohydrolase I (EC 3.5.4.16). Genes: folE2 (AU468_01840, A0A2S4K0F8)
  GTP + H2O = 7,8-dihydroneopterin 3'-triphosphate + formate + H(+) [RHEA:17473]
